Organism: Helianthus annuus
Source: MapMan bin assignment (PLAZA 5.0)

Genes assigned to this bin (3):
- HanXRQChr10g0318371
- HanXRQChr06g0184721
- HanXRQChr16g0510631

MapMan bin: Protein modification > glycosylation > N-linked glycosylation > oligosaccharyl transferase (OST) complex > component STT3
Identifier: 18.1.1.5.7
Parent bin: Protein modification > glycosylation > N-linked glycosylation > oligosaccharyl transferase (OST) complex
